# Photosynthesis > photophosphorylation > photosystem II > PS-II complex > component PsbW

Organism: Oryza brachyantha
Source: MapMan bin assignment (PLAZA 5.0)

Genes assigned to this bin (2):
- LOC102716545 (photosystem II reaction center W protein, chloroplastic)
- OB05G29820

Identifier: 1.1.1.2.11
Parent bin: Photosynthesis > photophosphorylation > photosystem II > PS-II complex
